Pathway: Cationic antimicrobial peptide (CAMP) resistance - Marinomonas arctica
KEGG pathway mard01503
Organism: Marinomonas arctica (Prokaryotes > Bacteria > other Gammaproteobacteria > Marinomonas)
Derived from the reference map by orthology, which does not show that the pathway is active here.
Class: Human Diseases > Drug resistance: antimicrobial

Cationic antimicrobial peptides (CAMPs) play an important role in host defense against microbial infection and are key components of the innate immune response. These are found among all classes of life ranging from prokaryotes to humans. In addition to the natural peptides, thousands of synthetic variants have been produced. CAMPs weaken the integrity of the bacterial inner and outer membranes and subsequently kill bacterial cells. On the other hand, bacteria have developed a number of mechanisms against CAMPs. These resistance mechanisms include decreased affinity to CAMPs by substitution of anionic cell surface constituents with cationic molecules; biosynthesis and crosslinking of cell envelope components; external trapping mechanisms that bind or neutralize the CAMPs by direct secretion of proteins, or the release of CAMPs binding molecules from the host cell surface; membrane efflux pumps; and production of peptidases.

[Interactions and regulation (reference wiring, genes placed by orthology)]
  Key: -> activation, -| inhibition, => induced expression, =| repressed expression, --- binding, -+- dissociation, ..> indirect effect, -/- lost interaction, ... state change.
  cpxA/IBG28_11970 [cpxA] -> IBG28_11975 [cpxR]/IBG28_13755 [cpxR]
  IBG28_11975 [cpxR]/IBG28_13755 [cpxR] => IBG28_12025 [amiABC]; IBG28_04315 [degP]; IBG28_18530 [dsbA]; IBG28_14810 [PPIA]
  IBG28_01860 [acrA]/IBG28_16085 [acrA] --- IBG28_01855 [acrB]/IBG28_16080 [acrB]
  the complex of IBG28_01860 [acrA]/IBG28_16085 [acrA] + IBG28_01855 [acrB]/IBG28_16080 [acrB] --- IBG28_07435 [tolC]
  lpxA -> KDO2-lipid A

[Genes]
  IBG28_11970: HAMP domain-containing protein [K07640; EC 2.7.13.3]
  cpxA (IBG28_13750): envelope stress sensor histidine kinase CpxA [K07640; EC 2.7.13.3]
  IBG28_11975: response regulator transcription factor [K07662]
  IBG28_13755: response regulator [K07662]
  IBG28_12025: N-acetylmuramoyl-L-alanine amidase [K01448; EC 3.5.1.28]
  IBG28_04315: DegQ family serine endoprotease [K04771; EC 3.4.21.107]
  IBG28_18530: thiol:disulfide interchange protein DsbA/DsbL [K03673; EC 1.8.4.15]
  IBG28_14810: peptidyl-prolyl cis-trans isomerase [K03767; EC 5.2.1.8]
  IBG28_01860: efflux RND transporter periplasmic adaptor subunit [K03585]
  IBG28_16085: efflux RND transporter periplasmic adaptor subunit [K03585]
  IBG28_01855: efflux RND transporter permease subunit [K18138]
  IBG28_16080: efflux RND transporter permease subunit [K18138]
  IBG28_07435: TolC family outer membrane protein [K12340]
  lpxA (IBG28_05225): acyl-ACP--UDP-N-acetylglucosamine O-acyltransferase [K00677; EC 2.3.1.129]
